Organism: Gluconacetobacter liquefaciens. Proteins placed by automatic annotation (unreviewed entries).

Member: glycine hydroxymethyltransferase (EC 2.1.2.1); D-alanine 2-hydroxymethyltransferase (EC 2.1.2.7). Genes: glyA (C7453_104118, A0A370G2S8)
  (6R)-5,10-methylene-5,6,7,8-tetrahydrofolate + glycine + H2O = (6S)-5,6,7,8-tetrahydrofolate + L-serine [RHEA:15481]
  (6R)-5,10-methylene-5,6,7,8-tetrahydrofolate + D-alanine + H2O = 2-methylserine + (6S)-5,6,7,8-tetrahydrofolate [RHEA:10064]
Member: methylenetetrahydrofolate reductase (NADH) (EC 1.5.1.54); methylenetetrahydrofolate reductase [NAD(P)H] (EC 1.5.1.20). Genes: C7453_10863 (A0A370FZ09)
  (6S)-5-methyl-5,6,7,8-tetrahydrofolate + NAD(+) = (6R)-5,10-methylene-5,6,7,8-tetrahydrofolate + NADH + H(+) [RHEA:19821]
Member: methylenetetrahydrofolate dehydrogenase (NADP(+)) (EC 1.5.1.5); methenyltetrahydrofolate cyclohydrolase (EC 3.5.4.9). Genes: folD (C7453_101213, A0A370GB32)
  (6R)-5,10-methylene-5,6,7,8-tetrahydrofolate + NADP(+) = (6R)-5,10-methenyltetrahydrofolate + NADPH [RHEA:22812]
  (6R)-5,10-methenyltetrahydrofolate + H2O = (6R)-10-formyltetrahydrofolate + H(+) [RHEA:23700]

Pathway: tetrahydrofolate interconversion (one-carbon metabolism) in Gluconacetobacter liquefaciens.
